Complex: Predicted complex BPGM-PGAM1-PGAM2-PGAM4
Organism: Homo sapiens
Complex Portal accession: CPX-20484

Components:
BPGM (Bisphosphoglycerate mutase, UniProt P07738)
PGAM2 (Phosphoglycerate mutase 2, UniProt P15259)
PGAM1 (Phosphoglycerate mutase 1, UniProt P18669)
PGAM4 (Probable phosphoglycerate mutase 4, UniProt Q8N0Y7)

hu.MAP: huMAP3_04142.1
Evidence: machine learning method evidence used in automatic assertion (ECO:0008004)